Inorganic Ion Transport and Metabolism in Methanothermus fervidus DSM 2088
Subsystem of KBase model GCF_000166095.1, a genome-scale metabolic model of Methanothermus fervidus DSM 2088. It holds 6 reactions and 13 genes.
The model file names no subsystems; reactions are grouped by the subsystem or pathway that their identifiers have in BiGG, VMH, KEGG or MetaCyc, so a group may be only a fragment of its pathway.

- H2O [cytosol] + ATP [cytosol] + Fe2+ [extracellular space] => ADP [cytosol] + Phosphate [cytosol] + H+ [cytosol] + Fe2+ [cytosol]. iron (II) transport via ABC system, encoded by MFER_RS02405 and feoB [MFER_RS05030].
- H2O [cytosol] + ATP [cytosol] + Phosphate [extracellular space] <=> ADP [cytosol] + 2 Phosphate [cytosol] + H+ [cytosol]. phosphate-transporting ATPase (EC 3.6.3.27, 3.A.1.7.-, 7.3.2.1), encoded by pstC [MFER_RS01380] and MFER_RS01385 and pstB [MFER_RS01370] and pstA [MFER_RS01375].
- H2O [cytosol] + ATP [cytosol] + Zn2+ [extracellular space] => ADP [cytosol] + Phosphate [cytosol] + Zn2+ [cytosol] + H+ [cytosol]. zinc transport via ABC system (EC 3.A.1.15.-, 7.2.2.s), encoded by MFER_RS02810 and MFER_RS00315 and MFER_RS00310 and MFER_RS00305.
- H2O [cytosol] + ATP [cytosol] + K+ [extracellular space] => ADP [cytosol] + Phosphate [cytosol] + H+ [cytosol] + K+ [cytosol]. K(+)-importing ATPase (EC 3.6.3.10, 3.6.3.12, 7.2.2.d), encoded by kdpB [MFER_RS00250] or kdpA [MFER_RS00255] or kdpC [MFER_RS00245].
- H2O [cytosol] + ATP [cytosol] + fe3 [extracellular space] => ADP [cytosol] + Phosphate [cytosol] + H+ [cytosol] + fe3 [cytosol]. ATP phosphohydrolase (ferric-ion-transporting) (EC 3.6.3.30, 7.2.2.e), no gene assigned.
- Cu2+ [extracellular space] => Cu2+ [cytosol]. copper uptake, no gene assigned.

Genes: MFER_RS02405, feoB, pstC, MFER_RS01385, pstB, pstA, MFER_RS02810, MFER_RS00315, MFER_RS00310, MFER_RS00305, kdpB, kdpA, kdpC